Multi-process regulation > TOR (Target Of Rapamycin) signalling > TORC complex > regulatory component LST8
Glycine max, MapMan bin assignment (PLAZA 5.0)

Identifier: 27.10.1.3
Parent bin: Multi-process regulation > TOR (Target Of Rapamycin) signalling > TORC complex

Genes assigned to this bin (2):
- LOC100781599 (protein LST8 homolog)
- LOC100812024 (target of rapamycin complex subunit LST8-1)
